Pathway: Two-component system - Burkholderia seminalis
KEGG pathway bsem02020
Organism: Burkholderia seminalis (Prokaryotes > Bacteria > Betaproteobacteria > Burkholderia)
Projected from a reference pathway through KEGG orthologs, so not all of it need apply to this organism.
Class: Environmental Information Processing > Signal transduction

## Interactions and regulation (reference wiring, genes placed by orthology)
* Key: -> activation, -| inhibition, => induced expression, =| repressed expression, --- binding, -+- dissociation, ..> indirect effect, -/- lost interaction, ... state change.
* Orthophosphate is linked to WJ12_06415 [phoR] (relation type not given)
* WJ12_06415 [phoR] -> WJ12_06410 [phoB] (phosphorylation)
* Potassium cation is linked to WJ12_30060 [envZ] group (WJ12_30060 [envZ], WJ12_09735 [envZ], WJ12_12070 [envZ], WJ12_17700 [envZ]) (relation type not given)
* WJ12_30060 [envZ] group -> ompR group (ompR, WJ12_16475 [ompR], WJ12_09730 [ompR], WJ12_30055 [ompR]) (phosphorylation)
* WJ12_21575 [regX3] => WJ12_06385 [pstS]/WJ12_20300 [pstS]
* WJ12_30025 [creC] -> WJ12_30030 [creB] (phosphorylation)
* D-Glucose is linked to WJ12_21865 [rcsC] group (WJ12_21865 [rcsC], WJ12_21880 [rcsC], WJ12_21535 [rcsC], WJ12_21570 [rcsC]) (relation type not given)
* Copper is linked to WJ12_18225 [cusS] group (WJ12_18225 [cusS], WJ12_22240 [cusS], WJ12_26930 [cusS], WJ12_23575 [cusS]) (relation type not given)
* WJ12_18225 [cusS] group -> WJ12_18230 [cusR] group (WJ12_18230 [cusR], WJ12_22245 [cusR], WJ12_26935 [cusR], WJ12_23570 [cusR]) (phosphorylation)
* WJ12_18230 [cusR] group => WJ12_22215 [cusF]; WJ12_22205 [cusB]; WJ12_22210 [cusA]
* L-Noradrenaline/L-Adrenaline -> WJ12_31960 [qseC]
* WJ12_31960 [qseC] -> WJ12_31955 [qseB] (phosphorylation)
* WJ12_31955 [qseB] => WJ12_00865 [fliC]; WJ12_01015 [fliA]; WJ12_23900 [motA]/WJ12_22100 [motA]/WJ12_00920 [motA]; WJ12_31095 [flhD]/WJ12_18490 [flhD]/WJ12_00910 [flhD]; WJ12_00915 [flhC]
* Potassium cation -> WJ12_11570 [kdpD]
* WJ12_11570 [kdpD] -> WJ12_11565 [kdpE] (phosphorylation)
* WJ12_11565 [kdpE] => WJ12_11585 [kdpA]; WJ12_11580 [kdpB]; WJ12_11575 [kdpC]
* WJ12_00210 [tctE]/WJ12_23075 [tctE]/WJ12_26715 [tctE] -> WJ12_23080 [tctD]/WJ12_26710 [tctD]/WJ12_00205 [tctD] (phosphorylation)
* WJ12_23080 [tctD]/WJ12_26710 [tctD]/WJ12_00205 [tctD] => WJ12_22655 [tctA]
* WJ12_10145 [glnD] -> WJ12_12125 [glnB]
* WJ12_12125 [glnB] -> WJ12_10825 [glnL]
* WJ12_10825 [glnL] -> WJ12_10820 [glnG] (phosphorylation)
* WJ12_10820 [glnG] => glnA group (glnA, WJ12_15005 [glnA], WJ12_10910 [glnA], WJ12_30540 [glnA])
* Zinc cation/Lead is linked to WJ12_19985 [zraS] (relation type not given)
* Nitrogen is linked to WJ12_10825 [glnL] and WJ12_15640 [ntrY] (relation type not given)
* WJ12_15640 [ntrY] -> WJ12_15635 [ntrX] (phosphorylation)
* Succinate/(S)-Malate/L-Aspartate is linked to WJ12_14430 [dctB]/WJ12_32725 [dctB] (relation type not given)
* WJ12_14430 [dctB]/WJ12_32725 [dctB] -> WJ12_14425 [dctD]/WJ12_32730 [dctD] (phosphorylation)
* WJ12_14425 [dctD]/WJ12_32730 [dctD] => WJ12_02850 [dctA]/WJ12_14435 [dctA]/WJ12_27670 [dctA]
* WJ12_14020 [rpoN]/WJ12_16980 [rpoN] => WJ12_13250 [pilA]
* L-Noradrenaline/L-Adrenaline is linked to WJ12_31960 [qseC] (relation type not given)
* the complex of WJ12_00935 [cheA]/WJ12_25765 [cheA] + WJ12_32830 [aer] group (WJ12_32830 [aer], WJ12_32835 [aer], WJ12_07965 [tsr], WJ12_00945 [tsr], WJ12_33390 [tsr], WJ12_19665 [tsr], WJ12_29165 [tsr], WJ12_16360 [mcp], WJ12_26965 [mcp], WJ12_29080 [mcp], WJ12_19790 [mcp], WJ12_07125 [mcp], WJ12_30195 [mcp], WJ12_27365 [mcp], WJ12_31800 [mcp], WJ12_18710 [mcp], WJ12_14240 [mcp], WJ12_23910 [mcp], WJ12_29060 [mcp], WJ12_19145 [mcp]) + WJ12_29065 [cheW]/WJ12_00940 [cheW] -> WJ12_25785 [cheY]/WJ12_00930 [cheY]/WJ12_00965 [cheY]; WJ12_00960 [cheB] (phosphorylation)
* WJ12_00960 [cheB] -| WJ12_32830 [aer] group (demethylation)
* WJ12_00950 [cheR] -> WJ12_32830 [aer] group (methylation)
* the complex of WJ12_24100 [wspA] + WJ12_24105 [wspB]/WJ12_24115 [wspD] + WJ12_24120 [wspE] -> WJ12_25680 [wspR]; WJ12_24125 [wspF]/WJ12_25685 [wspF] (phosphorylation)
* WJ12_24125 [wspF]/WJ12_25685 [wspF] -| WJ12_24100 [wspA] (demethylation)
* WJ12_25680 [wspR] is linked to 3',5'-Cyclic diGMP (relation type not given)
* WJ12_24110 [wspC] -> WJ12_24100 [wspA] (methylation)
* WJ12_15500 [regB] -> WJ12_15495 [regA] (phosphorylation)
* WJ12_15495 [regA] => WJ12_01115 [CYC]/WJ12_12385 [CYC]/WJ12_16145 [CYC]; WJ12_01890 [UQCRFS1]; WJ12_01895 [CYTB]; WJ12_01900 [CYC1]; WJ12_33270 [cydA]/WJ12_17310 [cydA]/WJ12_14155 [cydA]; WJ12_33275 [cydB]/WJ12_17305 [cydB]/WJ12_14160 [cydB]; WJ12_14165 [cydX]
* WJ12_15160 [flgM] -| WJ12_01015 [fliA]

## Genes
* WJ12_06415: PAS domain-containing sensor histidine kinase [K07636; EC 2.7.13.3]
* WJ12_06410: two-component system response regulator [K07657]
* WJ12_21575: transcriptional regulator [K07776]
* WJ12_06385: phosphate ABC transporter substrate-binding protein [K02040]
* WJ12_20300: phosphate ABC transporter substrate-binding protein [K02040]
* WJ12_30060: histidine kinase [K07638; EC 2.7.13.3]
* WJ12_09735: histidine kinase [K07638; EC 2.7.13.3]
* WJ12_12070: histidine kinase [K07638; EC 2.7.13.3]
* WJ12_17700: histidine kinase [K07638; EC 2.7.13.3]
* WJ12_16475: two-component system response regulator [K07659]
* WJ12_09730: two-component system response regulator [K07659]
* ompR (WJ12_12075): two-component system response regulator [K07659]
* ompR (WJ12_17705): two-component system response regulator [K07659]
* WJ12_30055: two-component system response regulator [K07659]
* WJ12_05275: serine peptidase [K04771; EC 3.4.21.107]
* WJ12_13115: peptidase [K04771; EC 3.4.21.107]
* WJ12_28400: peptidase S1 [K04771; EC 3.4.21.107]
* WJ12_30025: histidine kinase [K07641; EC 2.7.13.3]
* WJ12_30030: two-component system response regulator [K07663]
* WJ12_05870: RND transporter MFP subunit [K07799]
* WJ12_05865: multidrug transporter [K07788]
* WJ12_05860: nodulation protein [K07789]
* WJ12_18225: histidine kinase [K07644; EC 2.7.13.3]
* WJ12_22240: histidine kinase [K07644; EC 2.7.13.3]
* WJ12_26930: histidine kinase [K07644; EC 2.7.13.3]
* WJ12_23575: histidine kinase [K07644; EC 2.7.13.3]
* WJ12_18230: two-component system response regulator [K07665]
* WJ12_22245: two-component system response regulator [K07665]
* WJ12_26935: two-component system response regulator [K07665]
* WJ12_23570: two-component system response regulator [K07665]
* WJ12_22215: RND transporter MFP subunit [K07810]
* WJ12_22205: RND transporter MFP subunit [K07798]
* WJ12_22210: cation transporter [K07787]
* WJ12_31960: hypothetical protein [K07645; EC 2.7.13.3]
* WJ12_31955: two-component system response regulator [K07666]
* WJ12_31095: hypothetical protein [K02403]
* WJ12_18490: flagellar transcriptional regulator FlhD [K02403]
* WJ12_00910: transcriptional regulator [K02403]
* WJ12_00915: transcriptional regulator [K02402]
* WJ12_00865: flagellin [K02406]
* WJ12_01015: RNA polymerase subunit sigma-70 [K02405]
* WJ12_23900: flagellar motor protein MotA [K02556]
* WJ12_22100: flagellar motor stator protein MotA [K02556]
* WJ12_00920: flagellar motor stator protein MotA [K02556]
* WJ12_11570: sensor protein KdpD [K07646; EC 2.7.13.3]
* WJ12_11565: two-component system response regulator [K07667]
* WJ12_11585: ATPase [K01546]
* WJ12_11580: potassium-transporting ATPase subunit B [K01547; EC 7.2.2.6]
* WJ12_11575: potassium-transporting ATPase subunit C [K01548]
* WJ12_00210: histidine kinase [K07649; EC 2.7.13.3]
* WJ12_23075: histidine kinase [K07649; EC 2.7.13.3]
* WJ12_26715: histidine kinase [K07649; EC 2.7.13.3]
* WJ12_23080: two-component system response regulator [K07774]
* WJ12_26710: two-component system response regulator [K07774]
* WJ12_00205: two-component system response regulator [K07774]
* WJ12_22655: hypothetical protein [K07793]
* WJ12_14260: cytochrome C oxidase subunit I [K02259; EC 1.17.99.9]
* WJ12_26850: levansucrase [K00692; EC 2.4.1.10]
* WJ12_00005: chromosomal replication initiation protein [K02313]
* WJ12_28295: hypothetical protein [K14205; EC 2.3.2.3]
* WJ12_08045: multidrug transporter [K18094]
* WJ12_08050: multidrug transporter [K18095]
* WJ12_28830: D-alanyl-D-alanine dipeptidase [K08641; EC 3.4.13.22]
* WJ12_30145: dipeptidase [K08641; EC 3.4.13.22]
* WJ12_08540: citrate lyase subunit beta [K01644; EC 4.1.3.34]
* WJ12_25060: aldolase [K01644; EC 4.1.3.34]
* WJ12_32720: malate permease [K11616]
* WJ12_33980: LuxR family transcriptional regulator [K07684]
* WJ12_21865: hybrid sensor histidine kinase/response regulator [K07677; EC 2.7.13.3]
* WJ12_21880: hybrid sensor histidine kinase/response regulator [K07677; EC 2.7.13.3]
* WJ12_21535: hybrid sensor histidine kinase/response regulator [K07677; EC 2.7.13.3]
* WJ12_21570: hybrid sensor histidine kinase/response regulator [K07677; EC 2.7.13.3]
* WJ12_21875: LuxR family transcriptional regulator [K07687]
* WJ12_21550: LuxR family transcriptional regulator [K07687]
* WJ12_21555: LuxR family transcriptional regulator [K07687]
* WJ12_30200: helix-turn-helix transcriptional regulator [K07687]
* WJ12_15315: LuxR family transcriptional regulator [K07689]
* ampC (WJ12_19550): class C beta-lactamase [K01467; EC 3.5.2.6]
* WJ12_28875: class A beta-lactamase [K01467; EC 3.5.2.6]
* WJ12_06145: hypothetical protein [K27078]
* WJ12_06160: spore coat protein U [K27078]
* WJ12_06155: pilus assembly protein PapD [K07346]
* WJ12_08070: fimbrial protein [K07346]
* WJ12_14580: fimbrial protein [K07347]
* WJ12_06150: fimbrial protein [K07347]
* WJ12_31550: usher CupC3 [K07347]
* WJ12_07480: pilus assembly protein [K02651]
* WJ12_20420: pilus assembly protein [K02651]
* WJ12_20425: pilus assembly protein [K02651]
* WJ12_20430: pilus assembly protein [K02651]
* WJ12_07495: Flp pilus assembly protein CpaB [K02279]
* WJ12_20445: Flp pilus assembly protein CpaB [K02279]
* WJ12_07500: hypothetical protein [K02280]
* WJ12_20450: secretin [K02280]
* WJ12_07505: fimbrial protein [K02282]
* WJ12_20475: pilus assembly protein [K02282]
* WJ12_07510: pilus assembly protein CpaF [K02283; EC 7.4.2.8]
* WJ12_20480: pilus assembly protein CpaF [K02283; EC 7.4.2.8]
* WJ12_07515: pilus assembly protein [K12510]
* WJ12_20485: pilus assembly protein TadB [K12510]
* WJ12_20490: type II secretion system protein [K12511]
* WJ12_07520: hypothetical protein [K12511]
* WJ12_07525: pilus assembly protein [K27079]
* WJ12_07535: hypothetical protein [K27080]
* WJ12_10145: bifunctional uridylyltransferase/uridylyl-removing protein [K00990; EC 2.7.7.59]
* WJ12_12125: transcriptional regulator [K04751]
* WJ12_10825: PAS domain-containing sensor histidine kinase [K07708; EC 2.7.13.3]
* WJ12_10820: nitrogen regulation protein NR(I) [K07712]
* WJ12_15005: glutamine synthetase [K01915; EC 6.3.1.2]
* glnA (WJ12_10830): glutamine synthetase [K01915; EC 6.3.1.2]
* WJ12_10910: glutamine synthetase [K01915; EC 6.3.1.2]
* WJ12_30540: glutamine synthetase [K01915; EC 6.3.1.2]
* WJ12_15640: PAS domain-containing sensor histidine kinase [K13598; EC 2.7.13.3]
* WJ12_15635: XRE family transcriptional regulator [K13599]
* WJ12_19985: histidine kinase [K07709; EC 2.7.13.3]
* WJ12_13870: acetyl-CoA acetyltransferase [K00626; EC 2.3.1.9]
* WJ12_09540: acetyl-CoA acetyltransferase [K00626; EC 2.3.1.9]
* WJ12_18670: acetyl-CoA acetyltransferase [K00626; EC 2.3.1.9]
* WJ12_08975: acetyl-CoA acetyltransferase [K00626; EC 2.3.1.9]
* WJ12_18095: acetyl-CoA acetyltransferase [K00626; EC 2.3.1.9]
* WJ12_14430: ATPase [K10125; EC 2.7.13.3]
* WJ12_32725: histidine kinase [K10125; EC 2.7.13.3]
* WJ12_14425: Fis family transcriptional regulator [K10126]
* WJ12_32730: Fis family transcriptional regulator [K10126]
* WJ12_02850: C4-dicarboxylate ABC transporter [K11103]
* WJ12_14435: C4-dicarboxylate transporter [K11103]
* WJ12_27670: sodium:dicarboxylate symporter [K11103]
* WJ12_14020: RNA polymerase sigma-54 factor [K03092]
* WJ12_16980: RNA polymerase sigma-54 factor [K03092]
* WJ12_13250: general secretion pathway protein GspH [K02650]
* WJ12_00950: chemotaxis protein CheR [K00575; EC 2.1.1.80]
* WJ12_16360: hypothetical protein [K03406]
* WJ12_26965: chemotaxis protein [K03406]
* WJ12_29080: chemotaxis protein [K03406]
* WJ12_19790: chemotaxis protein [K03406]
* WJ12_07125: chemotaxis protein [K03406]
* WJ12_30195: hypothetical protein [K03406]
* WJ12_27365: chemotaxis protein [K03406]
* WJ12_31800: chemotaxis protein [K03406]
* WJ12_18710: chemotaxis protein [K03406]
* WJ12_14240: hypothetical protein [K03406]
* WJ12_23910: chemotaxis protein [K03406]
* WJ12_29060: chemotaxis protein [K03406]
* WJ12_19145: chemotaxis protein [K03406]
* WJ12_07965: hypothetical protein [K05874]
* WJ12_00945: chemotaxis protein [K05874]
* WJ12_33390: chemotaxis protein [K05874]
* WJ12_19665: chemotaxis protein [K05874]
* WJ12_29165: hypothetical protein [K05874]
* WJ12_32830: aerotaxis receptor Aer [K03776]
* WJ12_32835: aerotaxis receptor Aer [K03776]
* WJ12_29065: hypothetical protein [K03408]
* WJ12_00940: chemotaxis protein CheW [K03408]
* WJ12_00935: chemotaxis protein CheA [K03407; EC 2.7.13.3]
* WJ12_25765: chemotaxis protein CheA [K03407; EC 2.7.13.3]
* WJ12_25785: two-component system response regulator [K03413]
* WJ12_00930: two-component system response regulator [K03413]
* WJ12_00965: two-component system response regulator [K03413]
* WJ12_00960: chemotaxis response regulator protein-glutamate methylesterase [K03412; EC 3.1.1.61, 3.5.1.44]
* WJ12_24110: MCP methyltransferase [K13486]
* WJ12_24100: chemotaxis protein [K13487]
* WJ12_24105: chemotaxis protein CheW [K13488]
* WJ12_24115: chemotaxis protein CheW [K13489]
* WJ12_24120: hybrid sensor histidine kinase/response regulator [K13490]
* WJ12_24125: chemotaxis response regulator protein-glutamate methylesterase [K13491; EC 3.1.1.61]
* WJ12_25685: chemotaxis response regulator protein-glutamate methylesterase [K13491; EC 3.1.1.61]
* WJ12_25680: diguanylate cyclase response regulator [K11444; EC 2.7.7.65]
* WJ12_21585: LuxR family transcriptional regulator [K14987]
* artP (WJ12_02985): arginine transporter ATP-binding subunit [K10004; EC 7.4.2.1]
* artP (WJ12_23465): arginine transporter ATP-binding subunit [K10004; EC 7.4.2.1]
* WJ12_02980: amino acid ABC transporter permease [K10002]
* WJ12_02975: amino acid ABC transporter permease [K10003]
* WJ12_02970: ABC transporter [K10001]
* WJ12_10955: ABC transporter [K10001]
* WJ12_12765: Crp/Fnr family transcriptional regulator [K10914]
* WJ12_26955: Crp/Fnr family transcriptional regulator [K10914]
* WJ12_22900: enoyl-CoA hydratase [K13816]
* WJ12_30745: glutaminase A [K01425; EC 3.5.1.2]
* WJ12_15500: histidine kinase [K15011; EC 2.7.13.3]
* WJ12_15495: two-component system response regulator [K15012]
* WJ12_01890: ubiquinol-cytochrome c reductase iron-sulfur subunit [K00411; EC 7.1.1.8]
* WJ12_01895: cytochrome B [K00412]
* WJ12_01900: cytochrome C [K00413]
* WJ12_01115: cytochrome C [K08738]
* WJ12_12385: cytochrome C [K08738]
* WJ12_16145: cytochrome C [K08738]
* WJ12_33270: hypothetical protein [K00425; EC 7.1.1.7]
* WJ12_17310: hypothetical protein [K00425; EC 7.1.1.7]
* WJ12_14155: cytochrome d terminal oxidase subunit 1 [K00425; EC 7.1.1.7]
* WJ12_33275: ubiquinol oxidase subunit II [K00426; EC 7.1.1.7]
* WJ12_17305: ubiquinol oxidase subunit II [K00426; EC 7.1.1.7]
* WJ12_14160: cytochrome d ubiquinol oxidase subunit 2 [K00426; EC 7.1.1.7]
* WJ12_14165: cyd operon protein YbgT [K00424; EC 7.1.1.7]
* WJ12_26395: hypothetical protein [K12340]
* WJ12_32015: hypothetical protein [K12340]
* WJ12_20975: hypothetical protein [K12340]
* WJ12_16550: channel protein TolC [K12340]
* WJ12_30580: hypothetical protein [K12340]
* WJ12_29455: RND transporter [K12340]
* WJ12_24270: exopolysaccharide biosynthesis protein [K01991]
* WJ12_26470: sugar transporter [K01991]
* WJ12_18310: sugar ABC transporter substrate-binding protein [K01991]
* WJ12_18570: sugar ABC transporter substrate-binding protein [K01991]
* WJ12_03450: capsular biosynthesis protein [K01991]
* WJ12_21490: sugar ABC transporter substrate-binding protein [K01991]
* WJ12_18565: protein tyrosine phosphatase [K25307; EC 3.1.3.48]
* WJ12_21485: protein tyrosine phosphatase [K25307; EC 3.1.3.48]
* WJ12_18320: protein tyrosine phosphatase [K25307; EC 3.1.3.48]
* WJ12_24265: exopolysaccharide biosynthesis protein [K25307; EC 3.1.3.48]
* WJ12_10725: phosphotyrosine protein phosphatase [K25307; EC 3.1.3.48]
* WJ12_24275: exopolysaccharide biosynthesis protein [K16692; EC 2.7.10.3]
* WJ12_26475: capsular biosynthesis protein [K16692; EC 2.7.10.3]
* WJ12_18305: lipopolysaccharide biosynthesis protein [K16692; EC 2.7.10.3]
* WJ12_18560: tyrosine protein kinase [K16692; EC 2.7.10.3]
* WJ12_21480: tyrosine protein kinase [K16692; EC 2.7.10.3]
* WJ12_06560: UDP-N-acetyl glucosamine 2-epimerase [K01791; EC 5.1.3.14]
* WJ12_29475: acyl-homoserine-lactone synthase [K13061; EC 2.3.1.184]
* WJ12_29465: LuxR family transcriptional regulator [K19666]
* WJ12_29000: RNA polymerase subunit sigma [K23514]
* WJ12_06675: RNA polymerase subunit sigma [K23514]
* WJ12_28995: histidine kinase [K07165]
* WJ12_06680: iron dicitrate transport regulator FecR [K07165]
* WJ12_31085: hybrid sensor histidine kinase/response regulator [K20975; EC 2.7.13.3]
* WJ12_19210: hypothetical protein [K20975; EC 2.7.13.3]
* WJ12_15160: flagellar biosynthesis anti-sigma factor FlgM [K02398]
